One subsystem of EMBL GEMs Desulfobacter vibrioformis DSM 8776, a genome-scale metabolic model of Desulfobacter vibrioformis DSM 8776: 57 reactions and 29 genes.
The model file names no subsystems; reactions are grouped by the subsystem or pathway that their identifiers have in BiGG, VMH, KEGG or MetaCyc, so a group may be only a fragment of its pathway.

reaction | equation | compartment | EC | gene rule | PMID
3-deoxy -D-manno-octulosonic -acid 8-phosphate synthase | D-Arabinose 5-phosphate + H2O + Phosphoenolpyruvate => 3-Deoxy-D-manno-octulosonate 8-phosphate + Phosphate | cytosol | 2.5.1.55 | WP_035239755.1 | -
3-deoxy-manno-octulosonate-8-phosphatase | H2O + 3-Deoxy-D-manno-octulosonate 8-phosphate => 3-Deoxy-D-manno-2-octulosonate + Phosphate | cytosol | 3.1.3.45 | WP_035239758.1 | -
3-deoxy-manno-octulosonate cytidylyltransferase | CTP + 3-Deoxy-D-manno-2-octulosonate => CMP-3-deoxy-D-manno-octulosonate + Diphosphate | cytosol | 2.7.7.38 | WP_035239355.1 | -
3-deoxy-D-manno-octulosonic acid transferase | CMP-3-deoxy-D-manno-octulosonate + 2,3,2'3'-Tetrakis(beta-hydroxymyristoyl)-D-glucosaminyl-1,6-beta-D-glucosamine 1,4'-bisphosphate => CMP + H+ + KDO-lipid IV(A) | cytosol | 2.4.99.12 | WP_035239329.1 or WP_084691840.1 | -
3-deoxy-D-manno-octulosonic acid transferase | CMP-3-deoxy-D-manno-octulosonate + KDO-lipid IV(A) => CMP + H+ + KDO(2)-lipid IV(A) | cytosol | 2.4.99.13 | WP_035239329.1 or WP_084691840.1 | -
Endotoxin Synthesis (lauroyl transferase) | Dodecanoyl-ACP (n-C12:0ACP) + KDO(2)-lipid IV(A) => Acyl carrier protein + KDO(2)-lipid IV(A) with laurate | cytosol | 2.3.1.241 | WP_035239333.1 | -
UDP-N-acetylglucosamine acyltransferase | (R)-3-Hydroxytetradecanoyl-[acyl-carrier protein] + UDP-N-acetyl-D-glucosamine <=> Acyl carrier protein + UDP-3-O-(3-hydroxytetradecanoyl)-N-acetylglucosamine | cytosol | 2.3.1.129 | WP_035238611.1 or (WP_035238611.1 and WP_035242605.1) | -
UDP-2-N-acetylglucose-2,3-diamine acyltransferase | (R)-3-Hydroxytetradecanoyl-[acyl-carrier protein] + UDP-2-N-acetylglucose-2,3-diamine <=> Acyl carrier protein + H+ + UDP-3-N-(3-hydroxytetradecanoyl)-2-N-acetylglucosediamine | cytosol | - | WP_035238611.1 | -
UDP-3-N-2-N-acetylglucosediamine deacetylase | H2O + UDP-3-N-(3-hydroxytetradecanoyl)-2-N-acetylglucosediamine => Acetate + UDP-3-N-(3-hydroxytetradecanoyl)-glucose-2,3-diamine | cytosol | - | - | -
UDP-3-N-(3-hydroxymyristoyl)glucosediamine 2-N-acyltransferase | (R)-3-Hydroxytetradecanoyl-[acyl-carrier protein] + UDP-3-N-(3-hydroxytetradecanoyl)-glucose-2,3-diamine => Acyl carrier protein + H+ + UDP-2,3-bis(3-hydroxytetradecanoyl)glucosediamine | cytosol | - | WP_035238609.1 | -
Lipid A disaccaride synthase (glucosediaminyl) | 2,3-Bis(3-hydroxytetradecanoyl)-beta-D-glucosediamine 1-phosphate + UDP-2,3-bis(3-hydroxytetradecanoyl)glucosediamine => H+ + UDP + Lipid A Disaccharide (glucosediaminyl) | cytosol | - | WP_035238615.1 | -
Tetraacyldisaccharide 4'kinase (glucosediaminyl) | ATP + Lipid A Disaccharide (glucosediaminyl) => ADP + H+ + 2,3,2'3'-Tetrakis(beta-hydroxymyristoyl)-D-glucosaminyl-1,6-beta-D-glucosediaminyl 1,4'-bisphosphate | cytosol | - | WP_035239330.1 | -
3-deoxy-D-manno-octulosonic acid transferase (glucosediaminyl) | CMP-3-deoxy-D-manno-octulosonate + 2,3,2'3'-Tetrakis(beta-hydroxymyristoyl)-D-glucosaminyl-1,6-beta-D-glucosediaminyl 1,4'-bisphosphate => CMP + H+ + KDO-lipid IV(A) (glucosediaminyl) | cytosol | - | WP_035239329.1 | -
3-deoxy-D-manno-octulosonic acid transferase (glucosediaminyl) | CMP-3-deoxy-D-manno-octulosonate + KDO-lipid IV(A) (glucosediaminyl) => CMP + H+ + KDO(2)-lipid IV(A) (glucosediaminyl) | cytosol | - | WP_035239329.1 | -
Endotoxin Synthesis (lauroyl transferase) (glucosediaminyl) | Dodecanoyl-ACP (n-C12:0ACP) + KDO(2)-lipid IV(A) (glucosediaminyl) => Acyl carrier protein + KDO(2)-lipid IV(A) with laurate (glucosediaminyl) | cytosol | - | WP_035239333.1 | -
Endotoxin Synthesis (myristoyl transferase) (glucosediaminyl) | Myristoyl-ACP (n-C14:0ACP) + KDO(2)-lipid IV(A) with laurate (glucosediaminyl) => Acyl carrier protein + KDO(2)-lipid (A) (glucosediaminyl) | cytosol | - | - | -
Heptosyltransferase I (LPS core synthesis) (glucosediaminyl) | ADP-L-glycero-D-manno-heptose + KDO(2)-lipid (A) (glucosediaminyl) => ADP + H+ + Heptosyl-kdo2-lipidA (glucosediaminyl) | cytosol | - | - | -
Heptosyltransferase II (LPS core synthesis) (glucosediaminyl) | ADP-L-glycero-D-manno-heptose + Heptosyl-kdo2-lipidA (glucosediaminyl) => ADP + H+ + Heptosyl-heptosyl-kdo2-lipidA (glucosediaminyl) | cytosol | - | WP_035239349.1 | -
Glucosyltransferase (LPS core synthesis) (glucosediamine) (glucosyl-(1->4Hep1)-heptosyl-(1->3)-heptosyl-(1->5)-kdo2-lipidA) | UDPglucose + Heptosyl-heptosyl-kdo2-lipidA (glucosediaminyl) => H+ + UDP + Glucosyl-heptosyl-heptosyl-kdo2-lipidA (glucosediamine) | cytosol | - | WP_035239334.1 | -
Heptosyltransferase (LPS core synthesis) (glucosediamine) (heptosyl-(1->3Hep2)-glucosyl-(1->4Hep1)-heptosyl-(1->3)-heptosyl-(1->5)-kdo2-lipidA) | ADP-L-glycero-D-manno-heptose + Glucosyl-heptosyl-heptosyl-kdo2-lipidA (glucosediamine) => ADP + H+ + Heptosyl-glucosyl-heptosyl-heptosyl-kdo2-lipidA (glucosediamine) | cytosol | - | - | -
Geobacter metallireucens modelified lipid A transport via ABC system (periplasm) | ATP [cytosol] + H2O [cytosol] + Heptosyl-glucosyl-heptosyl-heptosyl-kdo2-lipidA (glucosediamine) [cytosol] => ADP [cytosol] + H+ [cytosol] + Phosphate [cytosol] + Heptosyl-glucosyl-heptosyl-heptosyl-kdo2-lipidA (glucosediamine) [periplasm] | several | - | WP_035240195.1 | -
4-amino-4-deoxy-L-arabinotransferase (LPS lipid A modification, periplasmic face of membrane)) | Undecaprenyl phosphate-4-amino-4-deoxy-L-arabinose + Heptosyl-glucosyl-heptosyl-heptosyl-kdo2-lipidA (glucosediamine) => Undecaprenyl phosphate + 4-Amino-4-deoxy-L-arabinose modified core oligosaccharide lipid A (G. metallireducens, variant 2) | periplasm | - | - | -
G. metallireducens core lipid A transport via ABC system (periplasm to extracellular) | ATP [cytosol] + H2O [cytosol] + 4-Amino-4-deoxy-L-arabinose modified core oligosaccharide lipid A (G. metallireducens, variant 2) [periplasm] => ADP [cytosol] + H+ [cytosol] + Phosphate [cytosol] + 4-Amino-4-deoxy-L-arabinose modified core oligosaccharide lipid A (G. metallireducens, variant 2) [extracellular space] | several | - | - | -
Undecaprenyl phosphate transport (cytoplasm to periplasm) | Undecaprenyl phosphate [periplasm] => Undecaprenyl phosphate [cytosol] | several | - | - | -
Galactosyltransferase LPS O antigen biosynthesis | Undecaprenyl phosphate + UDPgalactose => UMP + Undecaprenyl-diphosphate-galactose | cytosol | - | - | -
Rhamnosyl transferase LPS O antigen biosynthesis | DTDP-L-rhamnose + Undecaprenyl-diphosphate-galactose => DTDP + H+ + Undecaprenyl-diphosphate-galactose-rhamnose | cytosol | - | - | -
Mannosyl transferase LPS O antigen biosynthesis | GDP-D-mannose + Undecaprenyl-diphosphate-galactose-rhamnose => GDP + H+ + Undecaprenyl-diphosphate-galactose-rhamnose-mannose | cytosol | - | - | -
Abequosyl transferase LPS O antigen biosynthesis | Undecaprenyl-diphosphate-galactose-rhamnose-mannose + CDP-abequose => CDP + H+ + Undecaprenyl diphosphate galactose-rhamnose-mannose-abequose | cytosol | - | - | -
Undecaprenyl phosphate-L-Ara4FN transferase | Undecaprenyl phosphate + Uridine 5''-diphospho-{beta}-4-deoxy-4-formamido-L-arabinose => Undecaprenyl phosphate-4-amino-4-formyl-L-arabinose + UDP | cytosol | - | WP_035235451.1 or WP_051957786.1 | -
Undecaprenyl phosphate-L-Ara4FN formylase | H2O + Undecaprenyl phosphate-4-amino-4-formyl-L-arabinose => Formate + Undecaprenyl phosphate-4-amino-4-deoxy-L-arabinose | cytosol | - | WP_035236134.1 | -
Transport (cytoplasm to periplasm) | Undecaprenyl phosphate-4-amino-4-deoxy-L-arabinose [cytosol] => Undecaprenyl phosphate-4-amino-4-deoxy-L-arabinose [periplasm] | several | - | - | -
4-amino-4-deoxy-L-arabinotransferase (LPS lipid A modification, periplasmic face of membrane)) | Undecaprenyl phosphate-4-amino-4-deoxy-L-arabinose + Heptosyl-glucosyl-heptosyl-heptosyl-kdo2-lipidA => Undecaprenyl phosphate + 4-Amino-4-deoxy-L-arabinose modified core oligosaccharide lipid A (G. metallireducens, variant 1) | periplasm | - | - | -
G. metallireducens core lipid A transport via ABC system (periplasm to extracellular) | ATP [cytosol] + H2O [cytosol] + 4-Amino-4-deoxy-L-arabinose modified core oligosaccharide lipid A (G. metallireducens, variant 1) [periplasm] => ADP [cytosol] + H+ [cytosol] + Phosphate [cytosol] + 4-Amino-4-deoxy-L-arabinose modified core oligosaccharide lipid A (G. metallireducens, variant 1) [extracellular space] | several | - | - | -
UDP-N-2,N-3-di-(3-hydroxyacyl)glucosediamine pyrophosphatase | H2O + UDP-2,3-bis(3-hydroxytetradecanoyl)glucosediamine => 2 H+ + UMP + 2,3-Bis(3-hydroxytetradecanoyl)-beta-D-glucosediamine 1-phosphate | cytosol | - | - | -
UDP-3-O-acetylglucosamine deacetylase | H2O + UDP-3-O-(3-hydroxytetradecanoyl)-N-acetylglucosamine => Acetate + UDP-3-O-(3-hydroxytetradecanoyl)-D-glucosamine | cytosol | 3.5.1.108 | WP_035236063.1 | -
UDP-3-O-(3-hydroxymyristoyl)glucosamine acyltransferase | (R)-3-Hydroxytetradecanoyl-[acyl-carrier protein] + UDP-3-O-(3-hydroxytetradecanoyl)-D-glucosamine => Acyl carrier protein + H+ + UDP-2,3-bis(3-hydroxytetradecanoyl)glucosamine | cytosol | 2.3.1.191 | WP_035238609.1 | -
Lipid A disaccaride synthase | 2,3-Bis(3-hydroxytetradecanoyl)-beta-D-glucosaminyl 1-phosphate + UDP-2,3-bis(3-hydroxytetradecanoyl)glucosamine => H+ + Lipid A Disaccharide + UDP | cytosol | 2.4.1.182 | WP_035238615.1 | -
Tetraacyldisaccharide 4'kinase | ATP + Lipid A Disaccharide => ADP + H+ + 2,3,2'3'-Tetrakis(beta-hydroxymyristoyl)-D-glucosaminyl-1,6-beta-D-glucosamine 1,4'-bisphosphate | cytosol | 2.7.1.130 | WP_035239330.1 | -
UDP-sugar hydrolase | H2O + UDP-2,3-bis(3-hydroxytetradecanoyl)glucosamine => 2 H+ + 2,3-Bis(3-hydroxytetradecanoyl)-beta-D-glucosaminyl 1-phosphate + UMP | cytosol | 3.6.1.54 | - | -
Endotoxin Synthesis (myristoyl transferase) | KDO(2)-lipid IV(A) with laurate + Myristoyl-ACP (n-C14:0ACP) => Acyl carrier protein + KDO(2)-lipid (A) | cytosol | 2.3.1.243 | - | -
Heptosyltransferase I (LPS core synthesis) | ADP-L-glycero-D-manno-heptose + KDO(2)-lipid (A) => ADP + H+ + Heptosyl-kdo2-lipidA | cytosol | 2.4 | - | -
Heptosyltransferase II (LPS core synthesis) | ADP-L-glycero-D-manno-heptose + Heptosyl-kdo2-lipidA => ADP + H+ + Heptosyl-heptosyl-kdo2-lipidA | cytosol | 2 | WP_035239349.1 or WP_084691714.1 | -
Glucosyltransferase (LPS core synthesis) (glucosyl-(1->4Hep1)-heptosyl-(1->3)-heptosyl-(1->5)-kdo2-lipidA) | Heptosyl-heptosyl-kdo2-lipidA + UDPglucose => H+ + UDP + Glucosyl-heptosyl-heptosyl-kdo2-lipidA | cytosol | - | WP_035239334.1 | -
Heptosyltransferase (LPS core synthesis) (heptosyl-(1->3Hep2)-glucosyl-(1->4Hep1)-heptosyl-(1->3)-heptosyl-(1->5)-kdo2-lipidA) | ADP-L-glycero-D-manno-heptose + Glucosyl-heptosyl-heptosyl-kdo2-lipidA => ADP + H+ + Heptosyl-glucosyl-heptosyl-heptosyl-kdo2-lipidA | cytosol | - | - | -
Geobacter metallireucens modelified lipid A transport via ABC system (periplasm) | ATP [cytosol] + H2O [cytosol] + Heptosyl-glucosyl-heptosyl-heptosyl-kdo2-lipidA [cytosol] => ADP [cytosol] + H+ [cytosol] + Phosphate [cytosol] + Heptosyl-glucosyl-heptosyl-heptosyl-kdo2-lipidA [periplasm] | several | - | WP_035240195.1 | -
Lipid A transport via ABC system (periplasm) | ATP [cytosol] + H2O [cytosol] + KDO(2)-lipid (A) [cytosol] => ADP [cytosol] + H+ [cytosol] + Phosphate [cytosol] + KDO(2)-lipid (A) [periplasm] | several | - | WP_035238640.1 or WP_035240195.1 | -
Lipid A transport via vector (periplasm to extracellular) | KDO(2)-lipid (A) [periplasm] => KDO(2)-lipid (A) [extracellular space] | several | - | - | -
Sedoheptulose 7-phosphate isomerase | Sedoheptulose 7-phosphate => D-Glycero-D-manno-heptose 7-phosphate | cytosol | 5.3.1.28 | WP_035235670.1 | -
D-glycero-D-manno-heptose 7-phosphate kinase | ATP + D-Glycero-D-manno-heptose 7-phosphate => ADP + D-Glycero-D-manno-heptose 1,7-bisphosphate + H+ | cytosol | - | WP_035241313.1 | -
D-glycero-D-manno-heptose 1,7-bisphosphate phosphatase | D-Glycero-D-manno-heptose 1,7-bisphosphate + H2O => D-Glycero-D-manno-heptose 1-phosphate + Phosphate | cytosol | - | WP_035238678.1 | -
D-glycero-D-manno-hepose 1-phosphate adenyltransferase | ATP + D-Glycero-D-manno-heptose 1-phosphate + H+ => ADP-D-glycero-D-manno-heptose + Diphosphate | cytosol | 2.7.7.70 | WP_035241313.1 | -
ADP-D-glycero-D-manno-heptose epimerase | ADP-D-glycero-D-manno-heptose => ADP-L-glycero-D-manno-heptose | cytosol | 5.1.3.20 | WP_035236372.1 or WP_035237999.1 | -
UDP-N-acetylglucosamine 3-dehydrogenase, NAD-dependent | NAD+ + UDP-N-acetyl-D-glucosamine <=> H+ + NADH + UDP-2-acetamido-2-deoxy-alpha-D-ribo-hexopyranos-3-ulose | cytosol | - | WP_035240117.1 | -
UDP-2-acetamido-2-deoxy-alpha-D-ribo-hexopyranos-3-ulose 3-aminotransferase | L-Glutamate + UDP-2-acetamido-2-deoxy-alpha-D-ribo-hexopyranos-3-ulose <=> 2-Oxoglutarate + UDP-2-N-acetylglucose-2,3-diamine | cytosol | - | WP_035236671.1 | -
UDP-4''-ketopentose:UDP-4-amino-4-deoxy-L-arabinose aminotransferase | L-Glutamate + UDP-4-keto-pyranose <=> 2-Oxoglutarate + Uridine 5''-diphospho-{beta}-4-deoxy-4-amino-L-arabinose | cytosol | 2.6.1.87 | WP_035236130.1 | -
UDP-L-Ara4N formyltransferase | 10-Formyltetrahydrofolate + Uridine 5''-diphospho-{beta}-4-deoxy-4-amino-L-arabinose => H+ + 5,6,7,8-Tetrahydrofolate + Uridine 5''-diphospho-{beta}-4-deoxy-4-formamido-L-arabinose | cytosol | 2.1.2.13 | WP_035236132.1 | -
UDP-glucuronate C-4'' decarboxylase | NAD+ + UDP-D-glucuronate => CO2 + NADH + UDP-4-keto-pyranose | cytosol | 1.1.1.305 | WP_035236132.1 | -

Genes: WP_035236372.1, WP_035237999.1, WP_035239333.1, WP_035239334.1, WP_035240195.1, WP_035241313.1, WP_035238678.1, WP_035239349.1, WP_084691714.1, WP_035239355.1, WP_035239758.1, WP_035239755.1, WP_035238640.1, WP_035238615.1, WP_035239329.1, WP_084691840.1, WP_035235670.1, WP_035239330.1, WP_035238609.1, WP_035240117.1, WP_035236671.1, WP_035238611.1, WP_035242605.1, WP_035236132.1, WP_035236130.1, WP_035236063.1, WP_035236134.1, WP_035235451.1, WP_051957786.1

Subsystem: Lipopolysaccharide Biosynthesis / Recycling